Organism: Macrococcus epidermidis. Proteins placed by automatic annotation (unreviewed entries).

Member: glycerol-3-phosphate dehydrogenase [NAD(P)(+)] (EC 1.1.1.94); glycerol-3-phosphate dehydrogenase (NAD(+)) (EC 1.1.1.8). Genes: gpsA (BHU61_04770, A0A327ZX34)
  sn-glycerol 3-phosphate + NAD(+) = dihydroxyacetone phosphate + NADH + H(+) [RHEA:11092]
  sn-glycerol 3-phosphate + NADP(+) = dihydroxyacetone phosphate + NADPH + H(+) [RHEA:11096]
Member: heptaprenylglyceryl phosphate synthase (EC 2.5.1.n9). Genes: pcrB (BHU61_07375, A0A327ZS52)
  sn-glycerol 1-phosphate + all-trans-heptaprenyl diphosphate = 3-heptaprenyl-sn-glycero-1-phosphate + diphosphate [RHEA:33495]

Pathway: glycerophospholipid metabolism (membrane lipid metabolism) in Macrococcus epidermidis.
